Lipopolysaccharide biosynthesis in Photobacterium phosphoreum
Subsystem of Photobacterium_phosphoreum_A12_bc58_testmultiplegenomes (TheMEMOLab/SalmonMicrobialGenomeAtlas_SMGA), a genome-scale metabolic model of Photobacterium phosphoreum. It holds 30 reactions and 23 genes.

reaction | equation | compartment | EC | gene rule | PMID
3-deoxy-D-manno-octulosonic-acid 8-phosphate synthease, reversible | D-Arabinose 5-phosphate + Water + Phosphoenolpyruvate <=> 3-Deoxy-D-manno-octulosonate 8-phosphate + hydrogenphosphate | cytosol | - | Photobacterium_phosphoreum_A12_bc58__testmultiplegenomes.RAST.CDS.3261 or Photobacterium_phosphoreum_A12_bc58__testmultiplegenomes.RAST.CDS.3151 | -
3-deoxy-manno-octulosonate-8-phosphatase | Water + 3-Deoxy-D-manno-octulosonate 8-phosphate => 3-Deoxy-D-manno-2-octulosonate + hydrogenphosphate | cytosol | 3.1.3.45 | - | -
3-deoxy-manno-octulosonate cytidylyltransferase | CTP + 3-Deoxy-D-manno-2-octulosonate => CMP-3-deoxy-D-manno-octulosonate + Diphosphate | cytosol | 2.7.7.38 | Photobacterium_phosphoreum_A12_bc58__testmultiplegenomes.RAST.CDS.1918 | -
3-deoxy-D-manno-octulosonic acid transferase | CMP-3-deoxy-D-manno-octulosonate + KDO-lipid IV(A) <=> CMP + proton + KDO(2)-lipid IV(A) | cytosol | - | Photobacterium_phosphoreum_A12_bc58__testmultiplegenomes.RAST.CDS.442 or Photobacterium_phosphoreum_A12_bc58__testmultiplegenomes.RAST.CDS.441 | -
Endotoxin Synthesis (lauroyl transferase) | Dodecanoyl-ACP (n-C12:0ACP) + KDO(2)-lipid IV(A) => acyl carrier protein + KDO(2)-lipid IV(A) with laurate | cytosol | 2.3.1.241 | Photobacterium_phosphoreum_A12_bc58__testmultiplegenomes.RAST.CDS.2098 or Photobacterium_phosphoreum_A12_bc58__testmultiplegenomes.RAST.CDS.2097 or Photobacterium_phosphoreum_A12_bc58__testmultiplegenomes.RAST.CDS.2099 | -
Endotoxin Synthesis (myristoyl transferase) | KDO(2)-lipid IV(A) with laurate + Myristoyl-ACP (n-C14:0ACP) => acyl carrier protein + KDO(2)-lipid (A) | cytosol | 2.3.1.243 | Photobacterium_phosphoreum_A12_bc58__testmultiplegenomes.RAST.CDS.430 | -
heptosyltransferase I (LPS core synthesis) | ADP-L-glycero-D-manno-heptose + KDO(2)-lipid (A) => ADP + proton + heptosyl-kdo2-lipidA | cytosol | 2.4 | Photobacterium_phosphoreum_A12_bc58__testmultiplegenomes.RAST.CDS.445 | -
heptosyltransferase II (LPS core synthesis) | ADP-L-glycero-D-manno-heptose + heptosyl-kdo2-lipidA => ADP + proton + heptosyl-heptosyl-kdo2-lipidA | cytosol | 2 | Photobacterium_phosphoreum_A12_bc58__testmultiplegenomes.RAST.CDS.444 | -
LPS heptose kinase I (LPS core synthesis) | ATP + heptosyl-heptosyl-kdo2-lipidA => ADP + proton + phospho-heptosyl-heptosyl-kdo2-lipidA | cytosol | - | - | -
heptosyltransferase III (LPS core synthesis) | ADP-L-glycero-D-manno-heptose + phospho-heptosyl-heptosyl-kdo2-lipidA => ADP + proton + heptosyl-phospho-heptosyl-heptosyl-kdo2-lipidA | cytosol | - | - | -
LPS heptose kinase II (LPS core synthesis) | ATP + heptosyl-phospho-heptosyl-heptosyl-kdo2-lipidA => ADP + proton + phospho-heptosyl-phospho-heptosyl-heptosyl-kdo2-lipidA | cytosol | - | - | -
3-deoxy-D-manno-octulosonic acid transferase III (LPS core biosynthesis) | CMP-3-deoxy-D-manno-octulosonate + phospho-heptosyl-phospho-heptosyl-heptosyl-kdo2-lipidA => CMP + proton + kdo-phospho-heptosyl-phospho-heptosyl-heptosyl-kdo2-lipidA | cytosol | - | - | -
rhamnosyltransferase I (LPS core biosynthesis) | dTDP-L-rhamnose + kdo-phospho-heptosyl-phospho-heptosyl-heptosyl-kdo2-lipidA => dTDP + proton + inner core oligosaccharide lipid A (E coli) | cytosol | - | - | -
glucosyltransferase I (LPS core synthesis) | inner core oligosaccharide lipid A (E coli) + UDPglucose => glucosyl-inner core oligosaccharide lipid A + proton + UDP | cytosol | - | - | -
galactosyltransferase I (LPS core synthesis) | glucosyl-inner core oligosaccharide lipid A + UDPglucose => galactosyl-glucosyl-inner core oligosaccharide lipid A + proton + UDP | cytosol | - | - | -
glucosyltransferase II (LPS core synthesis) | galactosyl-glucosyl-inner core oligosaccharide lipid A + UDPglucose => glucosyl-galactosyl-glucosyl-inner core oligosaccharide lipid A + proton + UDP | cytosol | - | - | -
glucosyltransferase III (LPS core synthesis) | glucosyl-galactosyl-glucosyl-inner core oligosaccharide lipid A + UDPglucose => glucosyl-glucosyl-galactosyl-glucosyl-inner core oligosaccharide lipid A + proton + UDP | cytosol | - | - | -
heptosyltransferase IV (LPS core synthesis) | ADP-L-glycero-D-manno-heptose + glucosyl-glucosyl-galactosyl-glucosyl-inner core oligosaccharide lipid A => ADP + core oligosaccharide lipid A + proton | cytosol | 2.4.1.56 | - | -
3-deoxy-D-manno-octulosonic acid transferase | CMP-3-deoxy-D-manno-octulosonate + 2,3,23-Tetrakis(beta-hydroxymyristoyl)-D-glucosaminyl-1,6-beta-D-glucosamine 1,4-bisphosphate => CMP + proton + KDO-lipid IV(A) | cytosol | 2.4.99.12 | Photobacterium_phosphoreum_A12_bc58__testmultiplegenomes.RAST.CDS.442 or Photobacterium_phosphoreum_A12_bc58__testmultiplegenomes.RAST.CDS.441 | -
sedoheptulose 7-phosphate isomerase (reversible) | Sedoheptulose 7-phosphate <=> D-Glycero-D-manno-heptose 7-phosphate | cytosol | - | Photobacterium_phosphoreum_A12_bc58__testmultiplegenomes.RAST.CDS.3319 | -
D-glycero-D-manno-heptose 7-phosphate kinase | ATP + D-Glycero-D-manno-heptose 7-phosphate => ADP + D-Glycero-D-manno-heptose 1,7-bisphosphate + proton | cytosol | - | (Photobacterium_phosphoreum_A12_bc58__testmultiplegenomes.RAST.CDS.1026 or Photobacterium_phosphoreum_A12_bc58__testmultiplegenomes.RAST.CDS.1025) or (Photobacterium_phosphoreum_A12_bc58__testmultiplegenomes.RAST.CDS.1025 or Photobacterium_phosphoreum_A12_bc58__testmultiplegenomes.RAST.CDS.1026) | -
D-glycero-D-manno-heptose 1,7-bisphosphate phosphatase | D-Glycero-D-manno-heptose 1,7-bisphosphate + Water => D-Glycero-D-manno-heptose 1-phosphate + hydrogenphosphate | cytosol | - | Photobacterium_phosphoreum_A12_bc58__testmultiplegenomes.RAST.CDS.3334 | -
D-glycero-D-manno-hepose 1-phosphate adenyltransferase | ATP + D-Glycero-D-manno-heptose 1-phosphate + proton => ADP-D-glycero-D-manno-heptose + Diphosphate | cytosol | 2.7.7.70 | (Photobacterium_phosphoreum_A12_bc58__testmultiplegenomes.RAST.CDS.1026 or Photobacterium_phosphoreum_A12_bc58__testmultiplegenomes.RAST.CDS.1025) or (Photobacterium_phosphoreum_A12_bc58__testmultiplegenomes.RAST.CDS.1026 or Photobacterium_phosphoreum_A12_bc58__testmultiplegenomes.RAST.CDS.1025) | -
ADP-D-glycero-D-manno-heptose epimerase | ADP-D-glycero-D-manno-heptose => ADP-L-glycero-D-manno-heptose | cytosol | 5.1.3.20 | - | -
dTDP-4-dehydrorhamnose reductase, reversible | dTDP-4-dehydro-6-deoxy-L-mannose(2-) + proton + Nicotinamide adenine dinucleotide phosphate - reduced <=> dTDP-L-rhamnose + Nicotinamide adenine dinucleotide phosphate | cytosol | - | Photobacterium_phosphoreum_A12_bc58__testmultiplegenomes.RAST.CDS.3127 | -
UDP-3-O-acetylglucosamine deacetylase | Water + UDP-3-O-(3-hydroxytetradecanoyl)-N-acetylglucosamine => Acetate + UDP-3-O-(3-hydroxytetradecanoyl)-D-glucosamine | cytosol | 3.5.1.108 | Photobacterium_phosphoreum_A12_bc58__testmultiplegenomes.RAST.CDS.194 or Photobacterium_phosphoreum_A12_bc58__testmultiplegenomes.RAST.CDS.193 | -
UDP-3-O-(3-hydroxymyristoyl)glucosamine acyltransferase | (R)-3-Hydroxytetradecanoyl-[acyl-carrier protein] + UDP-3-O-(3-hydroxytetradecanoyl)-D-glucosamine => acyl carrier protein + proton + UDP-2,3-bis(3-hydroxytetradecanoyl)glucosamine | cytosol | 2.3.1.191 | Photobacterium_phosphoreum_A12_bc58__testmultiplegenomes.RAST.CDS.3355 | -
Lipid A disaccaride synthase | 2,3-Bis(3-hydroxytetradecanoyl)-beta-D-glucosaminyl 1-phosphate + UDP-2,3-bis(3-hydroxytetradecanoyl)glucosamine => proton + Lipid A Disaccharide + UDP | cytosol | 2.4.1.182 | Photobacterium_phosphoreum_A12_bc58__testmultiplegenomes.RAST.CDS.3351 | -
Tetraacyldisaccharide 4kinase | ATP + Lipid A Disaccharide => ADP + proton + 2,3,23-Tetrakis(beta-hydroxymyristoyl)-D-glucosaminyl-1,6-beta-D-glucosamine 1,4-bisphosphate | cytosol | 2.7.1.130 | Photobacterium_phosphoreum_A12_bc58__testmultiplegenomes.RAST.CDS.1916 or Photobacterium_phosphoreum_A12_bc58__testmultiplegenomes.RAST.CDS.1915 | -
UDP-sugar hydrolase | Water + UDP-2,3-bis(3-hydroxytetradecanoyl)glucosamine => 2 proton + 2,3-Bis(3-hydroxytetradecanoyl)-beta-D-glucosaminyl 1-phosphate + UMP | cytosol | 3.6.1.54 | Photobacterium_phosphoreum_A12_bc58__testmultiplegenomes.RAST.CDS.1716 | -

Genes: Photobacterium_phosphoreum_A12_bc58__testmultiplegenomes.RAST.CDS.442, Photobacterium_phosphoreum_A12_bc58__testmultiplegenomes.RAST.CDS.441, Photobacterium_phosphoreum_A12_bc58__testmultiplegenomes.RAST.CDS.2098, Photobacterium_phosphoreum_A12_bc58__testmultiplegenomes.RAST.CDS.2097, Photobacterium_phosphoreum_A12_bc58__testmultiplegenomes.RAST.CDS.2099, Photobacterium_phosphoreum_A12_bc58__testmultiplegenomes.RAST.CDS.430, Photobacterium_phosphoreum_A12_bc58__testmultiplegenomes.RAST.CDS.1026, Photobacterium_phosphoreum_A12_bc58__testmultiplegenomes.RAST.CDS.1025, Photobacterium_phosphoreum_A12_bc58__testmultiplegenomes.RAST.CDS.3334, Photobacterium_phosphoreum_A12_bc58__testmultiplegenomes.RAST.CDS.445, Photobacterium_phosphoreum_A12_bc58__testmultiplegenomes.RAST.CDS.444, Photobacterium_phosphoreum_A12_bc58__testmultiplegenomes.RAST.CDS.1918, Photobacterium_phosphoreum_A12_bc58__testmultiplegenomes.RAST.CDS.3261, Photobacterium_phosphoreum_A12_bc58__testmultiplegenomes.RAST.CDS.3151, Photobacterium_phosphoreum_A12_bc58__testmultiplegenomes.RAST.CDS.3351, Photobacterium_phosphoreum_A12_bc58__testmultiplegenomes.RAST.CDS.3319, Photobacterium_phosphoreum_A12_bc58__testmultiplegenomes.RAST.CDS.3127, Photobacterium_phosphoreum_A12_bc58__testmultiplegenomes.RAST.CDS.1916, Photobacterium_phosphoreum_A12_bc58__testmultiplegenomes.RAST.CDS.1915, Photobacterium_phosphoreum_A12_bc58__testmultiplegenomes.RAST.CDS.3355, Photobacterium_phosphoreum_A12_bc58__testmultiplegenomes.RAST.CDS.194, Photobacterium_phosphoreum_A12_bc58__testmultiplegenomes.RAST.CDS.193, Photobacterium_phosphoreum_A12_bc58__testmultiplegenomes.RAST.CDS.1716